Organism: Prasinoderma coloniale
Source: MapMan bin assignment (PLAZA 5.0)

Component TRAPPC8/TRS85 (1):
PRCOL_00001893

Component TRAPPC12 (1):
PRCOL_00001846

MapMan bin: Vesicle trafficking > post-Golgi trafficking > vesicle tethering > TRAPP-III-complex-specific components
Identifier: 22.3.4.7
Parent bin: Vesicle trafficking > post-Golgi trafficking > vesicle tethering
Child terms with annotated genes: Vesicle trafficking > post-Golgi trafficking > vesicle tethering > TRAPP-III-complex-specific components > component TRAPPC8/TRS85 (1); Vesicle trafficking > post-Golgi trafficking > vesicle tethering > TRAPP-III-complex-specific components > component TRAPPC12 (1)
